Organism: Xenopus tropicalis

Inferred computationally, by protein orthology, from the curated human pathway; names of forms and residue numbers follow that pathway's proteins.

Steps, following the curated links (steps without a link are placed after those that make their inputs):

1. RAC1 and CDC42 activate PAK1
Equation: CDC42:GTP [plasma membrane] + PAK1 dimer [cytosol] → RAC1:GTP,CDC42:GTP:PAK1 [plasma membrane] + PAK1 [cytosol]
Inhibited by: NF2 [plasma membrane]
Where:
  CDC42:GTP = complex of CDC42, GTP
  PAK1 dimer = complex of 2 PAK1
  RAC1:GTP,CDC42:GTP:PAK1 = complex of CDC42:GTP, PAK1
Evidence (PubMed): 15548136, 10496324, 12488490, 12189515, 9705280, 11804587
Followed by: step 4

2. RAC1 and CDC42 activate PAK3
Equation: CDC42:GTP [plasma membrane] + PAK3 dimer [cytosol] → CDC42:GTP,RAC1:GTP:PAK3 [plasma membrane] + PAK3 [cytosol]
Where:
  PAK3 dimer = complex of 2 PAK3
  CDC42:GTP,RAC1:GTP:PAK3 = complex of CDC42:GTP, PAK3
Evidence (PubMed): 10975528, 10470034, 7559638, 9535855, 8107774, 19513348, 11804587
Follows, from another pathway: Activation of Cdc42 by pVav1
Followed by: step 4

3. RAC1 and CDC42 activate PAK2
Equation: CDC42:GTP [plasma membrane] + PAK2 dimer [cytosol] → PAK2 [cytosol] + CDC42:GTP,RAC1:GTP:PAK2 [plasma membrane]
Where:
  PAK2 dimer = complex of 2 PAK2
  CDC42:GTP,RAC1:GTP:PAK2 = complex of CDC42:GTP, PAK2
Evidence (PubMed): 10975528, 10470034, 7559638, 9535855, 8107774, 19513348, 11804587
Follows, from another pathway: Activation of Cdc42 by pVav1
Followed by: step 4

4. Autophosphorylation of PAK1,2,3
Equation: CDC42:GTP,RAC1:GTP:PAK1,PAK2,PAK3 [plasma membrane] + 2 ATP [cytosol] → 2 ADP [cytosol] + 3 CDC42:GTP [plasma membrane] + p-S,T-PAK1,2,3 [cytosol]
Enzyme or catalyst: CDC42:GTP,RAC1:GTP:PAK1,PAK2,PAK3 [plasma membrane], protein serine/threonine kinase activity (EC 2.7.11.-)
Where:
  CDC42:GTP,RAC1:GTP:PAK1,PAK2,PAK3 = any of RAC1:GTP,CDC42:GTP:PAK1, CDC42:GTP,RAC1:GTP:PAK2, CDC42:GTP,RAC1:GTP:PAK3
  p-S,T-PAK1,2,3 = any of p-S144,T423-PAK1 (pak1), p-S141,T402-PAK2 (pak2), p-S154,T436-PAK3 (pak3)
  p-S144,T423-PAK1 (pak1): with O-phospho-L-serine at 144, O-phospho-L-threonine at 423
  p-S141,T402-PAK2 (pak2): with O-phospho-L-serine at 141, O-phospho-L-threonine at 402
  p-S154,T436-PAK3 (pak3): with O-phospho-L-serine at 154, O-phospho-L-threonine at 436
Evidence (PubMed): 10975528, 21098037, 16204230, 11278486, 11804587
Followed by: step 7, step 9, step 5, step 8
Leads on, in another pathway, to: PAK1,2,3 phosphorylates MAPK6,4

5. FLNA binds PAK1
Equation: FLNA + p-S144,T423-PAK1 (pak1) → p-S144,T423-PAK1:FLNA
Compartment: cytosol
Where:
  FLNA (as a complex) = complex of 2 FLNA
  p-S144,T423-PAK1:FLNA = complex of FLNA, p-S144,T423-PAK1 (pak1)
Evidence (PubMed): 12198493
Follows, from another pathway: Autophosphorylation of PAK1
Followed by: step 6

6. PAK1 phosphorylates FLNA
Equation: p-S144,T423-PAK1:FLNA + 2 ATP → 2 ADP + p-S144,T423-PAK1 (pak1) + p-S2152-FLNA
Compartment: cytosol
Enzyme or catalyst: p-S144,T423-PAK1:FLNA, protein serine/threonine kinase activity (active unit: p-S144,T423-PAK1 (pak1)) (EC 2.7.11.-)
Where:
  p-S2152-FLNA = complex of 2 phospho-flna
  phospho-flna: with O-phospho-L-serine at 2152
Evidence (PubMed): 12198493

7. PAK1 phosphorylates LIMK1
Equation: LIMK1 + ATP → ADP + p-T508-LIMK1 (limk1)
Compartment: cytosol
Enzyme or catalyst: p-S144,T423-PAK1 (pak1), protein serine/threonine kinase activity (EC 2.7.11.-)
Where:
  p-T508-LIMK1 (limk1): with O-phospho-L-threonine at 508
Evidence (PubMed): 11276226, 10559936

8. PAK1 phosphorylates myosin phosphatase
Equation: Myosin phosphatase + ATP → ADP + p-T696-PPP1R12A-Myosin phosphatase
Compartment: cytosol
Enzyme or catalyst: p-S144,T423-PAK1 (pak1), protein serine/threonine kinase activity (EC 2.7.11.-)
Where:
  Myosin phosphatase = complex of PPP1CB, ppp1r12a(1-982), ppp1r12a(1-1030)
  p-T696-PPP1R12A-Myosin phosphatase = complex of PPP1CB, phospho-ppp1r12a {O-phospho-L-threonine at 696}, ppp1r12a(1-982)
Evidence (PubMed): 23161543
Follows, from another pathway: Autophosphorylation of PAK1

9. PAK2 phosphorylates myosin regulatory light chain (MRLC)
Equation: Smooth muscle/non-muscle myosin II + ATP → ADP + p-T19-MRLC-Smooth muscle/non-muscle myosin II
Compartment: cytosol
Enzyme or catalyst: p-S141,T402-PAK2 (pak2), protein serine/threonine kinase activity (EC 2.7.11.-)
Where:
  Smooth muscle/non-muscle myosin II = complex of 2 MYL9, 2 MYH11, 2 MYL6
  p-T19-MRLC-Smooth muscle/non-muscle myosin II = complex of 2 MYH11, 2 MYL6, 2 phospho-myl9 {O-phospho-L-threonine at 19}
Evidence (PubMed): 10639334, 10047984

10. NF2 binds PAK1
Equation: PAK1 dimer [cytosol] + NF2 [plasma membrane] → PAK1:NF2 [plasma membrane]
Where:
  PAK1:NF2 = complex of PAK1 dimer, NF2
Evidence (PubMed): 18829550, 15000491, 24166499, 19289088, 15378014, 14580336

Genes (12): cdc42, flna, limk1, myh11, myl6, myl9, nf2, pak1, pak2, pak3, ppp1cb, ppp1r12a

Name of the pathway: RHO GTPases activate PAKs
Reactome R-XTR-5627123

Parent pathway: RHO GTPase Effectors

Evidence (PubMed): 10975528, 10470034, 7559638, 9535855, 8107774, 19513348, 22340718, 16204230, 21098037, 11278486, 11804587